# Nucleotide excision repair - Corynebacterium fournieri
KEGG pathway cfou03420
Organism: Corynebacterium fournieri (Prokaryotes > Bacteria > Actinomycetota > Corynebacterium)
Genes are placed on KEGG's reference pathway by orthology. The organism may not use every step.
Class: Genetic Information Processing > Replication and repair

Nucleotide excision repair (NER) is a mechanism to recognize and repair bulky DNA damage caused by compounds, environmental carcinogens, and exposure to UV-light. In humans hereditary defects in the NER pathway are linked to at least three diseases: xeroderma pigmentosum (XP), Cockayne syndrome (CS), and trichothiodystrophy (TTD). The repair of damaged DNA involves at least 30 polypeptides within two different sub-pathways of NER known as transcription-coupled repair (TCR-NER) and global genome repair (GGR-NER). TCR refers to the expedited repair of lesions located in the actively transcribed strand of genes by RNA polymerase II (RNAP II). In GGR-NER the first step of damage recognition involves XPC-hHR23B complex together with XPE complex (in prokaryotes, uvrAB complex). The following steps of GGR-NER and TCR-NER are similar.

Genes
mfd (CFOUR_03770): Transcription-repair-coupling factor [K03723; EC 5.6.2.4]
uvrA1 (CFOUR_05325): UvrABC system protein A [K03701]
uvrA2 (CFOUR_07330): UvrABC system protein A [K03701]
uvrB (CFOUR_05295): UvrABC system protein B [K03702]
uvrC (CFOUR_06120): UvrABC system protein C [K03703]
uvrD1 (CFOUR_02680): ATP-dependent DNA helicase UvrD1 [K03657; EC 5.6.2.4]
uvrD2 (CFOUR_02695): ATP-dependent DNA helicase UvrD2 [K03657; EC 5.6.2.4]
uvrD3 (CFOUR_03260): ATP-dependent DNA helicase UvrD1 [K03657; EC 5.6.2.4]
polA (CFOUR_05270): DNA polymerase I [K02335; EC 2.7.7.7]
ligA (CFOUR_04855): DNA ligase [K01972; EC 6.5.1.2]
CFOUR_03045: Type III restriction enzyme, res subunit [K10843; EC 5.6.2.4]
